Organism: Pedobacter hiemivivus. Proteins placed by automatic annotation (unreviewed entries).

Sub-pathway: 5,6,7,8-tetrahydrofolate from 7,8-dihydrofolate
Step 1 of 1: dihydrofolate reductase (EC 1.5.1.3). Genes: EZ444_21360 (A0A4R0MSP9)
  (6S)-5,6,7,8-tetrahydrofolate + NADP(+) = 7,8-dihydrofolate + NADPH + H(+) [RHEA:15009]

Not placed at a step:
Other members. Genes: folK (EZ444_13160, A0A4V2MJX4)

Pathway: tetrahydrofolate biosynthesis (cofactor biosynthesis) in Pedobacter hiemivivus.
